A KEGG organism pathway
Organism: Sturnira hondurensis (Eukaryotes > Animals > Mammals > Chiroptera)
Derived from the reference map by orthology, which does not show that the pathway is active here.

Interactions and regulation (reference wiring, genes placed by orthology):
* NCBP1 binds NCBP2/NCBP2L/118998083 [NCBP2] and UPF1/118980018 [UPF1].
* NUDT21 binds CPSF6/CPSF7.
* CLP1 binds PCF11.
* The complex of FIP1L1 + CPSF3 + CPSF2 + CPSF1 + CPSF4/CPSF4L binds the complex of WDR33 + WDR82 + PPP1CC/PPP1CA/PPP1CB.
* NXF3/NXF1/118999090 [NXF] binds NXT1.
* SYMPK binds the complex of CSTF1 + CSTF2/CSTF2T + CSTF3.
* MSI2/DAZAP1/MSI1 binds PABPC4 group (PABPC4, PABPC5, PABPC1L, PABPC1, PABPC4L, 118984309 [PABPC], 118990515 [PABPC], 118990516 [PABPC]).
* ETF1 binds the complex of UPF1/118980018 [UPF1] + UPF2 + UPF3A/UPF3B.
* The complex of UPF1/118980018 [UPF1] + UPF2 + UPF3A/UPF3B binds GSPT2/GSPT1.
* GSPT2/GSPT1 binds PABPC4 group.
* SMG1 binds PPP2CA group (PPP2CA, PPP2CB, PPP2R1A, PPP2R1B, PPP2R2A, PPP2R2B, PPP2R2C, PPP2R2D, PPP2R3B, PPP2R3C, PPP2R3A, PPP2R5A, PPP2R5E, PPP2R5C, PPP2R5D, PPP2R5B) and SMG7.
* SMG1 activates UPF1/118980018 [UPF1] by phosphorylation and binding.
* SMG7 binds UPF1/118980018 [UPF1].
* PPP2CA group binds SMG6.
* SMG6 binds UPF1/118980018 [UPF1].
* HBS1L binds PELO.

Genes:
* ETF1 (118997597): peptide chain release factor subunit 1 [K03265]
* GSPT2 (119001036): peptide chain release factor subunit 3 [K03267]
* GSPT1 (119002921): peptide chain release factor subunit 3 [K03267]
* PPP2R1A (118999829): serine/threonine-protein phosphatase 2A 65 kDa regulatory subunit A alpha isoform isoform X1 [K03456]
* PPP2R1B (119000517): serine/threonine-protein phosphatase 2A 65 kDa regulatory subunit A beta isoform isoform X1 [K03456]
* PPP2R2A (118981873): serine/threonine-protein phosphatase 2A 55 kDa regulatory subunit B alpha isoform isoform X1 [K04354]
* PPP2R2B (118986187): serine/threonine-protein phosphatase 2A 55 kDa regulatory subunit B beta isoform isoform X1 [K04354]
* PPP2R2C (118987064): protein phosphatase 2, regulatory subunit B, gamma [K04354]
* PPP2R2D (118990570): serine/threonine-protein phosphatase 2A 55 kDa regulatory subunit B delta isoform isoform X1 [K04354]
* PPP2CA (118990083): serine/threonine-protein phosphatase 2A catalytic subunit alpha isoform [K04382; EC 3.1.3.16]
* PPP2CB (118993143): serine/threonine-protein phosphatase 2A catalytic subunit beta isoform [K04382; EC 3.1.3.16]
* SYMPK (118995805): symplekin [K06100]
* PPP1CC (118991095): serine/threonine-protein phosphatase PP1-gamma catalytic subunit [K06269; EC 3.1.3.16]
* PPP1CA (118991813): serine/threonine-protein phosphatase PP1-alpha catalytic subunit [K06269; EC 3.1.3.16]
* PPP1CB (119001313): serine/threonine-protein phosphatase PP1-beta catalytic subunit [K06269; EC 3.1.3.16]
* PELO (118981676): protein pelota [K06965]
* SMG1 (119002034): serine/threonine-protein kinase SMG1 [K08873; EC 2.7.11.1]
* SMG6 (119003785): protein SMG6 [K11124; EC 3.1.-.-]
* PPP2R3B (118974330): serine/threonine-protein phosphatase 2A regulatory subunit B'' subunit beta isoform X1 [K11583]
* PPP2R3C (118993935): serine/threonine-protein phosphatase 2A regulatory subunit B'' subunit gamma [K11583]
* PPP2R3A (118997544): serine/threonine-protein phosphatase 2A regulatory subunit B'' subunit alpha isoform X1 [K11583]
* PPP2R5A (118974181): serine/threonine-protein phosphatase 2A 56 kDa regulatory subunit alpha isoform [K11584]
* PPP2R5E (118976816): serine/threonine-protein phosphatase 2A 56 kDa regulatory subunit epsilon isoform isoform X1 [K11584]
* PPP2R5C (118976955): serine/threonine-protein phosphatase 2A 56 kDa regulatory subunit gamma isoform isoform X1 [K11584]
* PPP2R5D (118991634): serine/threonine-protein phosphatase 2A 56 kDa regulatory subunit delta isoform [K11584]
* PPP2R5B (118991697): serine/threonine-protein phosphatase 2A 56 kDa regulatory subunit beta isoform [K11584]
* DDX39B (118987588): ATP-dependent RNA helicase UAP56/SUB2 [K12812; EC 5.6.2.7]
* ACIN1 (118980909): apoptotic chromatin condensation inducer in the nucleus [K12875]
* RBM8A (118982126): RNA-binding protein 8A [K12876]
* 118991351: RNA-binding protein 8A [K12876]
* MAGOHB (118978454): protein mago nashi [K12877]
* MAGOH (118984980): protein mago nashi [K12877]
* ALYREF (119002817): THO complex subunit 4 [K12881]
* NCBP1 (118979611): nuclear cap-binding protein subunit 1 [K12882]
* NCBP2 (118980928): nuclear cap-binding protein subunit 2 [K12883]
* 118998083: nuclear cap-binding protein subunit 2 [K12883]
* NCBP2L (118998548): nuclear cap-binding protein subunit 2 [K12883]
* EIF4A3 (118999444): eukaryotic initiation factor 4A-III [K13025; EC 5.6.2.7]
* PNN (118993901): pinin [K13114]
* PABPC4 (118977680): polyadenylate-binding protein [K13126]
* PABPC5 (118980703): polyadenylate-binding protein [K13126]
* 118984309: polyadenylate-binding protein [K13126]
* PABPC1L (118985979): polyadenylate-binding protein [K13126]
* PABPC1 (118988561): polyadenylate-binding protein [K13126]
* 118990515: polyadenylate-binding protein [K13126]
* 118990516: polyadenylate-binding protein [K13126]
* PABPC4L (118995463): polyadenylate-binding protein [K13126]
* SRRM1 (118977852): serine/arginine repetitive matrix protein 1 [K13171]
* RNGTT (118982278): mRNA-capping enzyme [K13917; EC 2.7.7.50, 3.6.1.74]
* NXF3 (118988294): nuclear RNA export factor 3 [K14284]
* NXF1 (118991630): nuclear RNA export factor 1 [K14284]
* 118999090: nuclear RNA export factor 2-like [K14284]
* NXT1 (118994360): NTF2-related export protein 1 [K14285]
* PYM1 (118975842): partner of Y14 and mago [K14294]
* CASC3 (118978049): protein CASC3 [K14323]
* SAP18 (118980536): histone deacetylase complex subunit SAP18 [K14324]
* RNPS1 (118978789): RNA-binding protein with serine-rich domain 1 [K14325]
* UPF1 (118975141): regulator of nonsense transcripts 1 [K14326; EC 5.6.2.5, 5.6.2.3]
* 118980018: regulator of nonsense transcripts 1 [K14326; EC 5.6.2.5, 5.6.2.3]
* UPF2 (119000852): regulator of nonsense transcripts 2 [K14327]
* UPF3A (118984273): regulator of nonsense transcripts 3 [K14328]
* UPF3B (119003018): regulator of nonsense transcripts 3 [K14328]
* PAPOLA (118976865): poly(A) polymerase [K14376; EC 2.7.7.19]
* PAPOLG (118988400): poly(A) polymerase [K14376; EC 2.7.7.19]
* PAPOLB (118995025): poly(A) polymerase [K14376; EC 2.7.7.19]
* PABPN1 (118980783): polyadenylate-binding protein 2 [K14396]
* NUDT21 (118983962): cleavage and polyadenylation specificity factor subunit 5 [K14397]
* CPSF6 (118989362): cleavage and polyadenylation specificity factor subunit 6/7 [K14398]
* CPSF7 (118996908): cleavage and polyadenylation specificity factor subunit 6/7 [K14398]
* CLP1 (118982782): polyribonucleotide 5'-hydroxyl-kinase [K14399; EC 2.7.1.78]
* PCF11 (118984724): pre-mRNA cleavage complex 2 protein Pcf11 [K14400]
* CPSF1 (118988806): cleavage and polyadenylation specificity factor subunit 1 [K14401]
* CPSF2 (118976605): cleavage and polyadenylation specificity factor subunit 2 [K14402]
* CPSF3 (118988747): cleavage and polyadenylation specificity factor subunit 3 [K14403; EC 3.1.27.-]
* CPSF4 (118974745): cleavage and polyadenylation specificity factor subunit 4 [K14404]
* CPSF4L (119003521): cleavage and polyadenylation specificity factor subunit 4 [K14404]
* FIP1L1 (118978644): pre-mRNA 3'-end-processing factor FIP1 [K14405]
* CSTF1 (118996522): cleavage stimulation factor subunit 1 [K14406]
* CSTF2 (118996669): cleavage stimulation factor subunit 2 [K14407]
* CSTF2T (119001531): cleavage stimulation factor subunit 2 [K14407]
* CSTF3 (118983151): cleavage stimulation factor subunit 3 [K14408]
* SMG7 (118979234): protein SMG7 [K14409]
* MSI2 (118980824): RNA-binding protein Musashi [K14411]
* DAZAP1 (118984417): RNA-binding protein Musashi [K14411]
* MSI1 (118991173): RNA-binding protein Musashi [K14411]
* HBS1L (118986682): elongation factor 1 alpha-like protein [K14416]
* WDR82 (118993367): WD repeat-containing protein 82 [K14962]
* WDR33 (119003545): polyadenylation factor subunit 2 [K15542]
* 118999232: ATP-dependent RNA helicase DDX19A isoform X1 [K18655; EC 5.6.2.7]
* GLE1 (118980202): nucleoporin GLE1 [K18723]
* TARDBP (118986357): TAR DNA-binding protein 43 [K23600]

The pathway described above: mRNA surveillance pathway - Sturnira hondurensis
KEGG pathway shon03015
Class: Genetic Information Processing > Translation
